Trehalose degradation in Pluralibacter gergoviae

Class: Glycan degradation. Proteins placed by automatic annotation (unreviewed entries).

Sub-pathway: D-glucose from alpha,alpha-trehalose
Step 1 of 1: alpha,alpha-trehalase (EC 3.2.1.28). Genes: treF (ABW06_18485, A0A089PJJ0)
  alpha,alpha-trehalose + H2O = alpha-D-glucose + beta-D-glucose [RHEA:32675]
